Pathway: Glycerophospholipid metabolism - Fodinisporobacter ferrooxydans
KEGG pathway ffe00564
Organism: Fodinisporobacter ferrooxydans (Prokaryotes > Bacteria > Bacilli > Fodinisporobacter)
Projected from a reference pathway through KEGG orthologs, so not all of it need apply to this organism.
Only part of this genome's gene assignments is listed here.
Class: Metabolism > Lipid metabolism

Phosphatidylethanolamine (PE) biosynthesis, PA => PS => PE (module M00093, complete in this genome):
1. Phosphatidate => CDP-diacylglycerol. Reaction R01799.
2. CDP-diacylglycerol => Phosphatidylserine. CDP-diacylglycerol + L-Serine <=> CMP + Phosphatidylserine (R01800, EC 2.7.8.8). Catalysed by CDP-diacylglycerol---serine O-phosphatidyltransferase: pssA (LSG31_06410), pssA (LSG31_15730).
3. Phosphatidylserine => Phosphatidylethanolamine. Phosphatidylserine <=> Phosphatidylethanolamine + CO2 (R02055, EC 4.1.1.65). Catalysed by phosphatidylserine decarboxylase: asd (LSG31_14995).

Further reactions:
  sn-Glycero-3-phosphocholine => sn-Glycerol 3-phosphate + Choline. sn-Glycero-3-phosphocholine + H2O <=> Choline + sn-Glycerol 3-phosphate (R01030, EC 3.1.4.46). Catalysed by glycerophosphoryl diester phosphodiesterase: LSG31_11225.
  sn-Glycerol 3-phosphate => 1-Acyl-sn-glycerol 3-phosphate. Acyl phosphate + sn-Glycerol 3-phosphate <=> 1-Acyl-sn-glycerol 3-phosphate + Orthophosphate (R12241, EC 2.3.1.275). Catalysed by acyl phosphate:glycerol-3-phosphate acyltransferase: plsY (LSG31_17935).
  sn-Glycero-3-phosphoethanolamine => Ethanolamine + sn-Glycerol 3-phosphate. sn-Glycero-3-phosphoethanolamine + H2O <=> Ethanolamine + sn-Glycerol 3-phosphate (R01470, EC 3.1.4.46). Catalysed by glycerophosphoryl diester phosphodiesterase: LSG31_11225.
  CDP-diacylglycerol => Phosphatidylglycerophosphate. CDP-diacylglycerol + sn-Glycerol 3-phosphate <=> CMP + Phosphatidylglycerophosphate (R01801, EC 2.7.8.5). Catalysed by CDP-diacylglycerol---glycerol-3-phosphate 3-phosphatidyltransferase: pgsA (LSG31_16145).
  CDP-diacylglycerol + Phosphatidylglycerol => Cardiolipin. Phosphatidylglycerol + CDP-diacylglycerol <=> Cardiolipin + CMP (R02030, EC 2.7.8.41). Catalysed by cardiolipin synthase (CMP-forming): pgsA (LSG31_04530).
  Phosphatidylglycerol => Cardiolipin. 2 Phosphatidylglycerol <=> Cardiolipin + Glycerol (R07390, EC 2.7.8.-). Catalysed by cardiolipin synthase A/B: cls (LSG31_16530).

Modules complete in this genome:
  Phosphatidylethanolamine (PE) biosynthesis, PA => PS => PE (M00093)
